UMP biosynthesis via de novo pathway in Litoreibacter ascidiaceicola

Class: Pyrimidine metabolism. Proteins placed by automatic annotation (unreviewed entries).

Sub-pathway: (S)-dihydroorotate from bicarbonate
Step 1 of 3: carbamoyl-phosphate synthase (glutamine-hydrolyzing) (EC 6.3.5.5); glutaminase (EC 3.5.1.2). Genes: carA (SAMN05444273_101307, A0A1M4T513)
  hydrogencarbonate + L-glutamine + 2 ATP + H2O = carbamoyl phosphate + L-glutamate + 2 ADP + phosphate + 2 H(+) [RHEA:18633]
  L-glutamine + H2O = L-glutamate + NH4(+) [RHEA:15889]
Step 1 of 3: carbamoyl-phosphate synthase (glutamine-hydrolyzing) (EC 6.3.5.5); carbamoyl-phosphate synthase (ammonia) (EC 6.3.4.16). Genes: carB (SAMN05444273_104128, A0A1M4ZCB9)
  hydrogencarbonate + L-glutamine + 2 ATP + H2O = carbamoyl phosphate + L-glutamate + 2 ADP + phosphate + 2 H(+) [RHEA:18633]
  hydrogencarbonate + NH4(+) + 2 ATP = carbamoyl phosphate + 2 ADP + phosphate + 2 H(+) [RHEA:18029]
Step 2 of 3: aspartate carbamoyltransferase (EC 2.1.3.2). Genes: pyrB (SAMN05444273_10732, A0A1M5CAR8)
  carbamoyl phosphate + L-aspartate = N-carbamoyl-L-aspartate + phosphate + H(+) [RHEA:20013]
Step 3 of 3: dihydroorotase (EC 3.5.2.3). Genes: pyrC (SAMN05444273_102221, A0A1M4VDQ3)
  (S)-dihydroorotate + H2O = N-carbamoyl-L-aspartate + H(+) [RHEA:24296]

Sub-pathway: orotate from (S)-dihydroorotate (quinone route)
Step 1 of 1: dihydroorotate dehydrogenase (quinone) (EC 1.3.5.2). Genes: pyrD (SAMN05444273_104273, A0A1M4ZPX2)
  (S)-dihydroorotate + a quinone = orotate + a quinol [RHEA:30187]

Sub-pathway: UMP from orotate
Step 1 of 2: orotate phosphoribosyltransferase (EC 2.4.2.10). Genes: pyrE (SAMN05444273_102220, A0A1M4VDH3)
  orotidine 5'-phosphate + diphosphate = orotate + 5-phospho-alpha-D-ribose 1-diphosphate [RHEA:10380]
Step 2 of 2: orotidine-5'-phosphate decarboxylase (EC 4.1.1.23). Genes: SAMN05444273_108146 (A0A1M5D9W5)
  orotidine 5'-phosphate + H(+) = UMP + CO2 [RHEA:11596]
